Iron-sulfur cluster biosynthesis in Bryocella elongata

Class: Cofactor biosynthesis. Proteins placed by automatic annotation (unreviewed entries).

Member: cysteine desulfurase (EC 2.8.1.7). Genes: iscS (SAMN05421819_2964, A0A1H6A6N4)
  (sulfur carrier)-H + L-cysteine = (sulfur carrier)-SH + L-alanine [RHEA:43892]
